Phosphonate and phosphinate metabolism - Rufibacter radiotolerans
KEGG pathway ruf00440
Organism: Rufibacter radiotolerans (Prokaryotes > Bacteria > Bacteroidota > Rufibacter)
Projected from a reference pathway through KEGG orthologs, so not all of it need apply to this organism.
Only part of this genome's gene assignments is listed here.
Class: Metabolism > Metabolism of other amino acids

## Reactions
* alpha-D-Ribose 1,2-cyclic phosphate 5-phosphate => D-Ribose 1,5-bisphosphate. alpha-D-Ribose 1,2-cyclic phosphate 5-phosphate + H2O <=> D-Ribose 1,5-bisphosphate (R10205, EC 3.1.4.55). Catalysed by phosphoribosyl 1,2-cyclic phosphate phosphodiesterase: TH63_09880.
